Dimethylallyl diphosphate biosynthesis in Planktotalea frisia

Class: Isoprenoid biosynthesis. Proteins placed by automatic annotation (unreviewed entries).

Sub-pathway: dimethylallyl diphosphate from (2E)-4-hydroxy-3-methylbutenyl diphosphate
Step 1 of 1: 4-hydroxy-3-methylbut-2-enyl diphosphate reductase (EC 1.17.7.4). Genes: ispH (PFRI_25530, A0A1L9NVM3)
  dimethylallyl diphosphate + 2 oxidized [2Fe-2S]-[ferredoxin] + H2O = (2E)-4-hydroxy-3-methylbut-2-enyl diphosphate + 2 reduced [2Fe-2S]-[ferredoxin] + 2 H(+) [RHEA:24825]
  isopentenyl diphosphate + 2 oxidized [2Fe-2S]-[ferredoxin] + H2O = (2E)-4-hydroxy-3-methylbut-2-enyl diphosphate + 2 reduced [2Fe-2S]-[ferredoxin] + 2 H(+) [RHEA:24488]

Sub-pathway: dimethylallyl diphosphate from isopentenyl diphosphate
Step 1 of 1: isopentenyl-diphosphate Delta-isomerase (EC 5.3.3.2). Genes: idi (PFRI_19360, A0A1L9NX58)
  isopentenyl diphosphate = dimethylallyl diphosphate [RHEA:23284]
